# Exopolysaccharide biosynthesis - Aeromonas allosaccharophila
KEGG pathway aall00543
Organism: Aeromonas allosaccharophila (Prokaryotes > Bacteria > other Gammaproteobacteria > Aeromonas)
Genes are placed on KEGG's reference pathway by orthology. The organism may not use every step.
Class: Metabolism > Glycan biosynthesis and metabolism

[Genes]
  wecA (I6G90_01230): UDP-N-acetylglucosamine--undecaprenyl-phosphate N-acetylglucosaminephosphotransferase [K02851; EC 2.7.8.33, 2.7.8.35]
  pgaC (I6G90_18445): poly-beta-1,6 N-acetyl-D-glucosamine synthase [K11936; EC 2.4.1.-]
  cysE (I6G90_16605): serine O-acetyltransferase [K00640; EC 2.3.1.30]
